AGORA2 Loktanella vestfoldensis SMR4r: Urea cycle
Organism: Loktanella vestfoldensis SMR4r
7 reactions and 6 genes.
Reactions are grouped by the subsystem they have in other AGORA2 strains.

1. N-acetylglutamate synthase, EC 2.3.1.1
   Acetyl-CoA + L-glutamate -> N-acetyl-L-glutamate(2-) + CoA + H+  (cytoplasm)
   Genes: LOKVESSMR4R_RS17535

2. Acetylornithine deacetylase, reversible, EC 3.5.1.14, 3.5.1.16
   N(2)-acetyl-L-ornithine + H2O <-> Acetate + Ornithine  (cytoplasm)
   Genes: LOKVESSMR4R_RS18210

3. ornithine carbamoyltransferase, EC 2.1.3.3
   Carbamoyl phosphate + Ornithine <-> L-citrulline + H+ + phosphate  (cytoplasm)
   Genes: LOKVESSMR4R_RS02380

4. Ornithine Decarboxylase, EC 4.1.1.17
   H+ + Ornithine -> CO2 + Putrescine  (cytoplasm)
   Genes: LOKVESSMR4R_RS02645

5. N-acetyl-g-glutamyl-phosphate reductase, EC 1.2.1.38
   2-acetamido-5-oxopentanoate + NADP+ + phosphate <-> N-acetyl-L-gamma-glutamyl phosphate(3-) + H+ + NADPH  (cytoplasm)
   Genes: LOKVESSMR4R_RS06100

6. Arginase, EC 3.5.3.1
   L-arginine + H2O -> Ornithine + Urea  (cytoplasm)
   Genes: LOKVESSMR4R_RS07305

7. L-Glutamate 5-Semialdehyde Dehydratase (Spontaneous)
   L-Glutamate 5-semialdehyde -> 1-Pyrroline-5-carboxylate + H2O + H+  (cytoplasm)

Genes: LOKVESSMR4R_RS17535, LOKVESSMR4R_RS18210, LOKVESSMR4R_RS06100, LOKVESSMR4R_RS07305, LOKVESSMR4R_RS02380, LOKVESSMR4R_RS02645